Biosynthesis of unsaturated fatty acids - Flavobacterium collinsii
KEGG pathway fcs01040
Organism: Flavobacterium collinsii (Prokaryotes > Bacteria > Bacteroidota > Flavobacterium)
Projected from a reference pathway through KEGG orthologs, so not all of it need apply to this organism.
Class: Metabolism > Lipid metabolism

## Reactions
* (6Z,9Z,12Z,15Z,18Z,21Z)-Tetracosahexaenoyl-CoA => (2E,6Z,9Z,12Z,15Z,18Z,21Z)-Tetracosaheptaenoyl-CoA. (6Z,9Z,12Z,15Z,18Z,21Z)-Tetracosahexaenoyl-CoA + Oxygen <=> (2E,6Z,9Z,12Z,15Z,18Z,21Z)-Tetracosaheptaenoyl-CoA + Hydrogen peroxide (R07934, EC 1.3.3.6). Catalysed by acyl-CoA oxidase: TRV642_3012.
* (6Z,9Z,12Z,15Z,18Z)-Tetracosapentaenoyl-CoA => (2E,6Z,9Z,12Z,15Z,18Z)-Tetracosahexaenoyl-CoA. (6Z,9Z,12Z,15Z,18Z)-Tetracosapentaenoyl-CoA + Oxygen <=> (2E,6Z,9Z,12Z,15Z,18Z)-Tetracosahexaenoyl-CoA + Hydrogen peroxide (R07950, EC 1.3.3.6). Catalysed by acyl-CoA oxidase: TRV642_3012.
* Octadecanoyl-[acyl-carrier protein] => Oleoyl-[acyl-carrier protein]. Octadecanoyl-[acyl-carrier protein] + 2 Reduced ferredoxin + Oxygen + 2 H+ <=> Oleoyl-[acyl-carrier protein] + 2 Oxidized ferredoxin + 2 H2O (R03370, EC 1.14.19.2). Catalysed by acyl-[acyl-carrier protein] desaturase: desA (TRV642_0955).
